Organism: Nocardioides mesophilus. Proteins placed by automatic annotation (unreviewed entries).

Sub-pathway: 1-deoxy-D-xylulose 5-phosphate from D-glyceraldehyde 3-phosphate and pyruvate
Step 1 of 1: 1-deoxy-D-xylulose-5-phosphate synthase (EC 2.2.1.7). Genes: dxs (H9L09_00010, A0A7G9RBH1)
  D-glyceraldehyde 3-phosphate + pyruvate + H(+) = 1-deoxy-D-xylulose 5-phosphate + CO2 [RHEA:12605]

Pathway: 1-deoxy-D-xylulose 5-phosphate biosynthesis (metabolic intermediate biosynthesis) in Nocardioides mesophilus.
